LPS core biosynthesis in Chryseobacterium piscium

Class: Bacterial outer membrane biogenesis. Proteins placed by automatic annotation (unreviewed entries).

Member: lipid IVA 3-deoxy-D-manno-octulosonic acid transferase (EC 2.4.99.12). Genes: DRF62_12445 (A0A3D9BJJ7)
  lipid IVA (E. coli) + CMP-3-deoxy-beta-D-manno-octulosonate = alpha-Kdo-(2->6)-lipid IVA (E. coli) + CMP + H(+) [RHEA:28066]
